Pathway: Nicotinate and nicotinamide metabolism - Kosakonia styphnolobii
KEGG pathway ksy00760
Organism: Kosakonia styphnolobii (Prokaryotes > Bacteria > Enterobacteria > Kosakonia)
The steps and any description are KEGG's general ones. This genome's genes are matched to them by orthology.
Only part of this genome's gene assignments is listed here.
Class: Metabolism > Metabolism of cofactors and vitamins

[NAD biosynthesis, aspartate => quinolinate => NAD (module M00115, partly present)]
1. L-Aspartate => Iminoaspartate. Reaction R00481 or R07410 or R07407.
2. Iminoaspartate => Quinolinate. Quinolinate + 2 H2O + Orthophosphate <=> Iminoaspartate + Glycerone phosphate (R04292, EC 2.5.1.72). Catalysed by quinolinate synthase: nadA (Q5705_07435).
3. Quinolinate => Nicotinate D-ribonucleotide. Reaction R03348.
4. Nicotinate D-ribonucleotide <=> Deamino-NAD+. ATP + Nicotinate D-ribonucleotide <=> Diphosphate + Deamino-NAD+ (R03005, EC 2.7.7.18). Catalysed by nicotinate-nucleotide adenylyltransferase: nadD (Q5705_07010).
5. Deamino-NAD+ => NAD+. ATP + Deamino-NAD+ + Ammonia <=> AMP + Diphosphate + NAD+ (R00189, EC 6.3.1.5). Catalysed by NAD+ synthase: nadE (Q5705_00760).

[Further reactions]
  Nicotinate D-ribonucleotide <=> Nicotinate. Nicotinate D-ribonucleotide + Diphosphate + ADP + Orthophosphate <=> Nicotinate + 5-Phospho-alpha-D-ribose 1-diphosphate + ATP + H2O + H+ (R01724, EC 6.3.4.21). Catalysed by nicotinate phosphoribosyltransferase: pncB (Q5705_08485).
  Nicotinate D-ribonucleotide => Nicotinate D-ribonucleoside. Nicotinate D-ribonucleotide + H2O <=> Nicotinate D-ribonucleoside + Orthophosphate (R03346, EC 3.1.3.5). Catalysed by 5'/3'-nucleotidase: surE (Q5705_16625).
  Nicotinate D-ribonucleoside <=> Nicotinate. Nicotinate D-ribonucleoside + Orthophosphate <=> Nicotinate + alpha-D-Ribose 1-phosphate + H+ (R02295, EC 2.4.2.1). Catalysed by purine-nucleoside phosphorylase: deoD (Q5705_13190).
  Deamino-NAD+ => Nicotinate D-ribonucleotide. Deamino-NAD+ + H2O <=> AMP + Nicotinate D-ribonucleotide (R03004, EC 3.6.1.22, 3.6.1.9). Catalysed by NAD+ diphosphatase: nudC (Q5705_20115); nucleoside triphosphate diphosphatase: mazG (Q5705_09025).
  Nicotinamide => Nicotinate. Nicotinamide + H2O <=> Nicotinate + Ammonia (R01268, EC 3.5.1.19). Catalysed by nicotinamidase/pyrazinamidase: pncA (Q5705_00670).
  NAD+ => Nicotinamide D-ribonucleotide. NAD+ + H2O <=> AMP + Nicotinamide D-ribonucleotide (R00103, EC 3.6.1.22, 3.6.1.9). Catalysed by NAD+ diphosphatase: nudC; nucleoside triphosphate diphosphatase: mazG.
  Nicotinamide D-ribonucleotide <=> NAD+. ATP + Nicotinamide D-ribonucleotide <=> Diphosphate + NAD+ (R00137, EC 2.7.7.18). Catalysed by nicotinate-nucleotide adenylyltransferase: nadD.
  NAD+ <=> NADP+. NADPH + NAD+ + H+ <=> NADP+ + NADH + H+ (R13176, EC 7.1.1.1). Catalysed by proton-translocating NAD(P)+ transhydrogenase subunit beta: pntB (Q5705_01515).
  Nicotinamide D-ribonucleotide => Nicotinamide-beta-riboside. Nicotinamide D-ribonucleotide + H2O <=> Nicotinamide-beta-riboside + Orthophosphate (R02323, EC 3.1.3.5). Catalysed by 5'/3'-nucleotidase: surE.
  Nicotinamide-beta-riboside <=> Nicotinamide. Nicotinamide-beta-riboside + Orthophosphate <=> Nicotinamide + alpha-D-Ribose 1-phosphate (R02294, EC 2.4.2.1). Catalysed by purine-nucleoside phosphorylase: deoD.
